Phenylalanine, tyrosine and tryptophan biosynthesis - Helcobacillus massiliensis
KEGG pathway hmm00400
Organism: Helcobacillus massiliensis (Prokaryotes > Bacteria > Actinomycetota > Helcobacillus)
Genes are placed on KEGG's reference pathway by orthology. The organism may not use every step.
Only part of this genome's gene assignments is listed here.
Class: Metabolism > Amino acid metabolism

Shikimate pathway, phosphoenolpyruvate + erythrose-4P => chorismate (module M00022, partly present)
Step 1: Phosphoenolpyruvate + D-Erythrose 4-phosphate => 2-Dehydro-3-deoxy-D-arabino-heptonate 7-phosphate. Phosphoenolpyruvate + D-Erythrose 4-phosphate + H2O <=> 2-Dehydro-3-deoxy-D-arabino-heptonate 7-phosphate + Orthophosphate (R01826, EC 2.5.1.54). Catalysed by 3-deoxy-7-phosphoheptulonate synthase: R3I40_04250.
Step 2: 2-Dehydro-3-deoxy-D-arabino-heptonate 7-phosphate => 3-Dehydroquinate. 2-Dehydro-3-deoxy-D-arabino-heptonate 7-phosphate <=> 3-Dehydroquinate + Orthophosphate (R03083, EC 4.2.3.4). Catalysed by 3-dehydroquinate synthase: aroB (R3I40_04620).
Step 3: 3-Dehydroquinate <=> 3-Dehydroshikimate. 3-Dehydroquinate <=> 3-Dehydroshikimate + H2O (R03084, EC 4.2.1.10). Catalysed by 3-dehydroquinate dehydratase I: aroD (R3I40_04625).
Step 4: 3-Dehydroshikimate <=> Shikimate. Reaction R02413.
Step 5: Shikimate => Shikimate 3-phosphate. ATP + Shikimate <=> ADP + Shikimate 3-phosphate (R02412, EC 2.7.1.71). Catalysed by shikimate kinase: R3I40_04615.
Step 6: Shikimate 3-phosphate <=> 5-O-(1-Carboxyvinyl)-3-phosphoshikimate. Phosphoenolpyruvate + Shikimate 3-phosphate <=> Orthophosphate + 5-O-(1-Carboxyvinyl)-3-phosphoshikimate (R03460, EC 2.5.1.19). Catalysed by 3-phosphoshikimate 1-carboxyvinyltransferase: aroA (R3I40_03120).
Step 7: 5-O-(1-Carboxyvinyl)-3-phosphoshikimate => Chorismate. 5-O-(1-Carboxyvinyl)-3-phosphoshikimate <=> Chorismate + Orthophosphate (R01714, EC 4.2.3.5). Catalysed by chorismate synthase: aroC (R3I40_04610).

Tryptophan biosynthesis, chorismate => tryptophan (module M00023, partly present)
Step 1: Chorismate => Anthranilate. Chorismate + Ammonia <=> Anthranilate + Pyruvate + H2O (R00985, EC 4.1.3.27). Catalysed by anthranilate synthase component I: R3I40_04545. Alternatively: Chorismate + L-Glutamine <=> Anthranilate + Pyruvate + L-Glutamate (R00986, EC 4.1.3.27). Catalysed by anthranilate synthase component I: R3I40_04545.
Step 2: Anthranilate <=> N-(5-Phospho-D-ribosyl)anthranilate. N-(5-Phospho-D-ribosyl)anthranilate + Diphosphate <=> Anthranilate + 5-Phospho-alpha-D-ribose 1-diphosphate (R01073, EC 2.4.2.18). Catalysed by anthranilate phosphoribosyltransferase: trpD (R3I40_04200).
Step 3: N-(5-Phospho-D-ribosyl)anthranilate <=> 1-(2-Carboxyphenylamino)-1-deoxy-D-ribulose 5-phosphate (R03509, EC 5.3.1.24). Catalysed by phosphoribosyl isomerase A: priA (R3I40_01930).
Step 4: 1-(2-Carboxyphenylamino)-1-deoxy-D-ribulose 5-phosphate <=> Indoleglycerol phosphate. 1-(2-Carboxyphenylamino)-1-deoxy-D-ribulose 5-phosphate <=> Indoleglycerol phosphate + CO2 + H2O (R03508, EC 4.1.1.48). Catalysed by indole-3-glycerol phosphate synthase: trpC (R3I40_04560).
Step 5: Indoleglycerol phosphate <=> L-Tryptophan. L-Serine + Indoleglycerol phosphate <=> L-Tryptophan + D-Glyceraldehyde 3-phosphate + H2O (R02722, EC 4.2.1.20). Catalysed by tryptophan synthase alpha chain: trpA (R3I40_04570); tryptophan synthase beta chain: trpB (R3I40_04565).

Phenylalanine biosynthesis, chorismate => phenylpyruvate => phenylalanine (module M00024, partly present)
Step 1: Chorismate <=> Prephenate (R01715, EC 5.4.99.5). Catalysed by chorismate mutase: R3I40_01235.
Step 2: Prephenate => Phenylpyruvate. Prephenate <=> Phenylpyruvate + H2O + CO2 (R01373, EC 4.2.1.51). Catalysed by prephenate dehydratase: pheA (R3I40_11345).
Step 3: Phenylpyruvate <=> L-Phenylalanine. L-Phenylalanine + 2-Oxoglutarate <=> Phenylpyruvate + L-Glutamate (R00694, EC 2.6.1.1, 2.6.1.9). Catalysed by aspartate aminotransferase: R3I40_07700; histidinol-phosphate aminotransferase: R3I40_00535, R3I40_01905.

Tyrosine biosynthesis, chorismate => HPP => tyrosine (module M00025, partly present)
Step 1: Chorismate <=> Prephenate. Reaction R01715 (R3I40_01235), as in step 1 of module M00024.
Step 2: Prephenate <=> 3-(4-Hydroxyphenyl)pyruvate. Prephenate + NAD+ <=> 3-(4-Hydroxyphenyl)pyruvate + CO2 + NADH + H+ (R01728, EC 1.3.1.12). Catalysed by prephenate dehydrogenase: R3I40_04770.
Step 3: 3-(4-Hydroxyphenyl)pyruvate <=> L-Tyrosine. L-Tyrosine + 2-Oxoglutarate <=> 3-(4-Hydroxyphenyl)pyruvate + L-Glutamate (R00734, EC 2.6.1.1, 2.6.1.9). Catalysed by aspartate aminotransferase: R3I40_07700; histidinol-phosphate aminotransferase: R3I40_00535, R3I40_01905.

Further reactions
L-Arogenate => L-Phenylalanine. L-Arogenate <=> L-Phenylalanine + H2O + CO2 (R00691, EC 4.2.1.51). Catalysed by prephenate dehydratase: pheA.
Indoleglycerol phosphate <=> Indole. Indoleglycerol phosphate <=> Indole + D-Glyceraldehyde 3-phosphate (R02340, EC 4.2.1.20). Catalysed by tryptophan synthase alpha chain: trpA; tryptophan synthase beta chain: trpB.
Indole => L-Tryptophan. L-Serine + Indole <=> L-Tryptophan + H2O (R00674, EC 4.2.1.20). Catalysed by tryptophan synthase alpha chain: trpA; tryptophan synthase beta chain: trpB.
